Pentose phosphate pathway in Neolewinella litorea

Class: Carbohydrate degradation. Proteins placed by automatic annotation (unreviewed entries).

Sub-pathway: D-glyceraldehyde 3-phosphate and beta-D-fructose 6-phosphate from D-ribose 5-phosphate and D-xylulose 5-phosphate (non-oxidative stage)
Step 2 of 3: transaldolase (EC 2.2.1.2). Genes: fsa (E4021_01290, A0A4S4NS55)
  D-sedoheptulose 7-phosphate + D-glyceraldehyde 3-phosphate = D-erythrose 4-phosphate + beta-D-fructose 6-phosphate [RHEA:17053]

Sub-pathway: D-ribulose 5-phosphate from D-glucose 6-phosphate (oxidative stage)
Step 1 of 3: glucose-6-phosphate dehydrogenase (NADP(+)) (EC 1.1.1.49); glucose-6-phosphate dehydrogenase [NAD(P)(+)] (EC 1.1.1.363). Genes: zwf (E4021_13740, A0A4S4NNE1)
  D-glucose 6-phosphate + NADP(+) = 6-phospho-D-glucono-1,5-lactone + NADPH + H(+) [RHEA:15841]
Step 2 of 3: 6-phosphogluconolactonase (EC 3.1.1.31). Genes: pgl (E4021_16585, A0A4S4N8S0)
  6-phospho-D-glucono-1,5-lactone + H2O = 6-phospho-D-gluconate + H(+) [RHEA:12556]
Step 3 of 3: phosphogluconate dehydrogenase (NADP(+)-dependent, decarboxylating) (EC 1.1.1.44). Genes: gndA (E4021_13755, A0A4V6S231)
  6-phospho-D-gluconate + NADP(+) = D-ribulose 5-phosphate + CO2 + NADPH [RHEA:10116]
